Menaquinone biosynthesis in Thermogemmata fonticola

Class: Quinol/quinone metabolism. Proteins placed by automatic annotation (unreviewed entries).

Sub-pathway: menaquinol from 1,4-dihydroxy-2-naphthoate
Step 2 of 2: demethylmenaquinone methyltransferase (EC 2.1.1.163). Genes: ubiE (H0921_02920, A0A7V8VBR4)
  a 2-demethylmenaquinol + S-adenosyl-L-methionine = a menaquinol + S-adenosyl-L-homocysteine + H(+) [RHEA:42640]

Not placed at a step:
Member: aminodeoxyfutalosine synthase (EC 2.5.1.120). Genes: mqnE (H0921_10255, A0A7V8VEM1)
  3-[(1-carboxyvinyl)-oxy]benzoate + S-adenosyl-L-methionine + H2O = 6-amino-6-deoxyfutalosine + hydrogencarbonate + L-methionine + H(+) [RHEA:33075]
Member: cyclic dehypoxanthinyl futalosine synthase (EC 1.21.98.1). Genes: mqnC (H0921_13345, A0A7V8VG28)
  dehypoxanthine futalosine + S-adenosyl-L-methionine = cyclic dehypoxanthinylfutalosinate + 5'-deoxyadenosine + L-methionine + H(+) [RHEA:33083]
Member: 5,8-dihydroxy-2-naphthoate synthase (EC 4.1.99.29). Genes: mqnD (H0921_13255, A0A7V9ACK8)
  cyclic dehypoxanthinylfutalosinate = 1,4-dihydroxy-6-naphthoate + dihydroxyacetone [RHEA:33087]
Member: chorismate dehydratase (EC 4.2.1.151). Genes: mqnA (H0921_13350, A0A7V8VFL2)
  chorismate = 3-[(1-carboxyvinyl)-oxy]benzoate + H2O [RHEA:40051]
